Pantothenate/CoA biosynthesis in Burkholderia cepacia ATCC 25416

Genome GCF_003546465.1 (Betaproteobacteria); 8 of 13 orthologous groups present.

- PanB, Ketopantoate hydroxymethyltransferase (COG0413; EC 2.1.2.11): DM41_RS11230 (WP_027788311.1, 271 aa), DM41_RS26440 (WP_027789786.1, 285 aa)
- PanE, Ketopantoate reductase (COG1893; EC 1.1.1.169): DM41_RS04070 (WP_027789291.1, 348 aa), DM41_RS18750 (WP_027787155.1, 332 aa), DM41_RS24740 (WP_027789506.1, 315 aa), DM41_RS27335 (WP_027789939.1, 298 aa), DM41_RS28565 (WP_027790148.1, 316 aa)
- PanD, Aspartate 1-decarboxylase (COG0853; EC 4.1.1.11): DM41_RS03455 (WP_021164250.1, 128 aa)
- GadA, Aspartate 1-decarboxylase (COG0076; EC 4.1.1.11): DM41_RS27580 (WP_027789985.1, 450 aa)
- PanC, Pantothenate synthetase (pantoate--beta-alanine ligase, AMP-forming) (COG0414; EC 6.3.2.1): DM41_RS03450 (WP_027786732.1, 279 aa)
- CoaBC, Phosphopantothenoylcysteine synthetase (COG0452; EC 4.1.1.36;EC 6.3.2.5): DM41_RS03925 (WP_027786665.1, 403 aa)
- CoaD, Phosphopantetheine adenylyltransferase (COG0669; EC 2.7.7.3): DM41_RS05410 (WP_021163047.1, 165 aa)
- CoaE, Dephospho-CoA kinase (COG0237; EC 2.7.1.24): DM41_RS10240 (WP_027788442.1, 202 aa)
Not found in this genome: aPPS (COG1701), CoaA (COG1072), PanK (COG5146), PoK (COG1829), CAB4 (COG1019)
